Pathway: Ubiquinone and other terpenoid-quinone biosynthesis - Zalophus californianus (California sea lion)
KEGG pathway zca00130
Organism: Zalophus californianus (California sea lion) (Eukaryotes > Animals > Mammals > Carnivora)
Genes are placed on KEGG's reference pathway by orthology. The organism may not use every step.
Class: Metabolism > Metabolism of cofactors and vitamins

[Ubiquinone biosynthesis, eukaryotes, 4-hydroxybenzoate + polyprenyl-PP => ubiquinone (module M00128, complete in this genome)]
1. 4-Hydroxybenzoate + all-trans-Polyprenyl diphosphate => 4-Hydroxy-3-polyprenylbenzoate. all-trans-Polyprenyl diphosphate + 4-Hydroxybenzoate <=> 4-Hydroxy-3-polyprenylbenzoate + Diphosphate (R05000, EC 2.5.1.39). Catalysed by 4-hydroxybenzoate polyprenyltransferase: COQ2 (113925339).
2. 4-Hydroxy-3-polyprenylbenzoate => 3,4-Dihydroxy-5-polyprenylbenzoate. 4-Hydroxy-3-polyprenylbenzoate + 2 Reduced [2Fe-2S] ferredoxin + Oxygen + 2 H+ <=> 3,4-Dihydroxy-5-polyprenylbenzoate + 2 Oxidized [2Fe-2S] ferredoxin + H2O (R08770, EC 1.14.15.45). Catalysed by 4-hydroxy-3-polyprenylbenzoate 5-hydroxylase / 2-methoxy-6-polyprenylphenol 4-hydroxylase: COQ6 (113909024).
3. 3,4-Dihydroxy-5-polyprenylbenzoate => 3-Methoxy-4-hydroxy-5-polyprenylbenzoate. 3,4-Dihydroxy-5-polyprenylbenzoate + S-Adenosyl-L-methionine <=> 3-Methoxy-4-hydroxy-5-polyprenylbenzoate + S-Adenosyl-L-homocysteine (R08771, EC 2.1.1.114). Catalysed by polyprenyldihydroxybenzoate methyltransferase / 3-demethylubiquinol 3-O-methyltransferase: COQ3 (113927407).
4. 3-Methoxy-4-hydroxy-5-polyprenylbenzoate => 2-Polyprenyl-6-methoxyphenol. 3-Methoxy-4-hydroxy-5-polyprenylbenzoate <=> 2-Polyprenyl-6-methoxyphenol + CO2 (R08772, EC 4.1.1.130). Catalysed by 4-hydroxy-3-methoxy-5-polyprenylbenzoate decarboxylase: COQ4 (113934886).
5. 2-Polyprenyl-6-methoxyphenol => 2-Methoxy-6-all-trans-polyprenyl-1,4-benzoquinol. 2-Polyprenyl-6-methoxyphenol + 2 Reduced [2Fe-2S] ferredoxin + Oxygen + 2 H+ <=> 2-Methoxy-6-all-trans-polyprenyl-1,4-benzoquinol + 2 Oxidized [2Fe-2S] ferredoxin + H2O (R13426, EC 1.14.15.46). Catalysed by 4-hydroxy-3-polyprenylbenzoate 5-hydroxylase / 2-methoxy-6-polyprenylphenol 4-hydroxylase: COQ6.
6. 2-Methoxy-6-all-trans-polyprenyl-1,4-benzoquinol => 5-Methoxy-2-methyl-3-(all-trans-polyprenyl)benzene-1,4-diol. S-Adenosyl-L-methionine + 2-Methoxy-6-all-trans-polyprenyl-1,4-benzoquinol <=> S-Adenosyl-L-homocysteine + 5-Methoxy-2-methyl-3-(all-trans-polyprenyl)benzene-1,4-diol (R09737, EC 2.1.1.201). Catalysed by 2-methoxy-6-polyprenyl-1,4-benzoquinol methylase: COQ5 (113913226).
7. 5-Methoxy-2-methyl-3-(all-trans-polyprenyl)benzene-1,4-diol <=> 2-Polyprenyl-3-methyl-6-methoxy-1,4-benzoquinone. Reaction R13456. No gene is listed for this step.
8. 2-Polyprenyl-3-methyl-6-methoxy-1,4-benzoquinone => 2-Polyprenyl-3-methyl-5-hydroxy-6-methoxy-1,4-benzoquinone. 2-Polyprenyl-3-methyl-6-methoxy-1,4-benzoquinone + NADH + Oxygen <=> 2-Polyprenyl-3-methyl-5-hydroxy-6-methoxy-1,4-benzoquinone + NAD+ + H2O (R13408, EC 1.14.13.253). Catalysed by 3-demethoxyubiquinone 3-hydroxylase (NADH): 113925306, COQ7 (113932807).
9. 2-Polyprenyl-3-methyl-5-hydroxy-6-methoxy-1,4-benzoquinone <=> Ubiquinone. 2-Polyprenyl-3-methyl-5-hydroxy-6-methoxy-1,4-benzoquinone + S-Adenosyl-L-methionine <=> Ubiquinone + S-Adenosyl-L-homocysteine (R08781, EC 2.1.1.64). Catalysed by polyprenyldihydroxybenzoate methyltransferase / 3-demethylubiquinol 3-O-methyltransferase: COQ3.

[Further reactions]
- 5-Methoxy-2-methyl-3-(all-trans-polyprenyl)benzene-1,4-diol => 3-Demethylubiquinol. 5-Methoxy-2-methyl-3-(all-trans-polyprenyl)benzene-1,4-diol + Reduced acceptor + Oxygen <=> 3-Demethylubiquinol + Acceptor + H2O (R12067, EC 1.14.99.60). Catalysed by 3-demethoxyubiquinol 3-hydroxylase: 113925306, COQ7.
- Phylloquinol => Vitamin K1 epoxide. Gla protein + Vitamin K1 epoxide + H2O <=> Gla protein precursor + Phylloquinol + CO2 + Oxygen (R05144, EC 4.1.1.90). Catalysed by vitamin K-dependent gamma-carboxylase: GGCX (113937957).
- Vitamin K1 epoxide => Phylloquinone. Phylloquinone + Oxidized dithiothreitol + H2O <=> Vitamin K1 epoxide + Dithiothreitol (R03511, EC 1.17.4.4). Catalysed by vitamin-K-epoxide reductase (warfarin-sensitive): VKORC1 (113932409), VKORC1L1 (113933167).
- Phylloquinone => Phylloquinol. Phylloquinone + NADH + H+ <=> Phylloquinol + NAD+ (R03816, EC 1.6.5.2). Catalysed by NAD(P)H dehydrogenase (quinone): NQO1 (113936428).
- Links 2-Polyprenyl-3-methyl-6-methoxy-1,4-benzoquinone and 2-Polyprenyl-3-methyl-5-hydroxy-6-methoxy-1,4-benzoquinone. 2-Polyprenyl-3-methyl-6-methoxy-1,4-benzoquinone + Reduced acceptor + Oxygen <=> 2-Polyprenyl-3-methyl-5-hydroxy-6-methoxy-1,4-benzoquinone + Acceptor + H2O (R08775, EC 1.14.13.-). Catalysed by 3-demethoxyubiquinol 3-hydroxylase: 113925306, COQ7.
- Menaquinol => 2,3-Epoxymenaquinone. 2,3-Epoxymenaquinone + Gla protein + H2O <=> Menaquinol + Gla protein precursor + CO2 + Oxygen (R09991, EC 4.1.1.90). Catalysed by vitamin K-dependent gamma-carboxylase: GGCX.
- 2,3-Epoxymenaquinone => Menaquinone. 2,3-Epoxymenaquinone + Dithiothreitol <=> Menaquinone + Oxidized dithiothreitol + H2O (R09992, EC 1.17.4.4). Catalysed by vitamin-K-epoxide reductase (warfarin-sensitive): VKORC1, VKORC1L1.
- Menaquinone => Menaquinol. Menaquinone + H+ + NADH <=> Menaquinol + NAD+ (R02964, EC 1.6.5.2). Catalysed by NAD(P)H dehydrogenase (quinone): NQO1.
- L-Tyrosine => 3-(4-Hydroxyphenyl)pyruvate. L-Tyrosine + 2-Oxoglutarate <=> 3-(4-Hydroxyphenyl)pyruvate + L-Glutamate (R00734, EC 2.6.1.5). Catalysed by tyrosine aminotransferase: TAT (113936623).
- 3-(4-Hydroxyphenyl)pyruvate => Homogentisate. 3-(4-Hydroxyphenyl)pyruvate + Oxygen <=> Homogentisate + CO2 (R02521, EC 1.13.11.27). Catalysed by 4-hydroxyphenylpyruvate dioxygenase: HPD (113912751).
- 2-Hexaprenyl-3-methyl-5-hydroxy-6-methoxy-1,4-benzoquinone => Ubiquinone. 2-Hexaprenyl-3-methyl-5-hydroxy-6-methoxy-1,4-benzoquinone + S-Adenosyl-L-methionine <=> Ubiquinone-6 + S-Adenosyl-L-homocysteine (R02175, EC 2.1.1.64). Catalysed by polyprenyldihydroxybenzoate methyltransferase / 3-demethylubiquinol 3-O-methyltransferase: COQ3.
- S-Adenosyl-L-methionine + 3-Demethylubiquinone-9 <=> S-Adenosyl-L-homocysteine + Ubiquinone-9 (R07235, EC 2.1.1.64). Catalysed by polyprenyldihydroxybenzoate methyltransferase / 3-demethylubiquinol 3-O-methyltransferase: COQ3.
- 2-Polyprenyl-6-methoxyphenol + Oxygen <=> 2-Polyprenyl-6-methoxy-1,4-benzoquinone + H2O (R08773, EC 1.14.13.-). Catalysed by 4-hydroxy-3-polyprenylbenzoate 5-hydroxylase / 2-methoxy-6-polyprenylphenol 4-hydroxylase: COQ6.
- 2-Polyprenyl-6-methoxy-1,4-benzoquinone + S-Adenosyl-L-methionine <=> 2-Polyprenyl-3-methyl-6-methoxy-1,4-benzoquinone + S-Adenosyl-L-homocysteine (R08774). Catalysed by 2-methoxy-6-polyprenyl-1,4-benzoquinol methylase: COQ5.

[Modules complete in this genome]
- Ubiquinone biosynthesis, eukaryotes, 4-hydroxybenzoate + polyprenyl-PP => ubiquinone (M00128)
